A KEGG organism pathway
Organism: Pseudomonas silesiensis (Prokaryotes > Bacteria > other Gammaproteobacteria > Pseudomonas)
Derived from the reference map by orthology, which does not show that the pathway is active here.

Reaction sequence 1 (genes listed for only part of it)
1. 5-Phospho-alpha-D-ribose 1-diphosphate <=> 1-(5-Phospho-D-ribosyl)-ATP. 1-(5-Phospho-D-ribosyl)-ATP + Diphosphate <=> ATP + 5-Phospho-alpha-D-ribose 1-diphosphate (R01071, EC 2.4.2.17). Catalysed by ATP phosphoribosyltransferase: hisG (PMA3_25020); ATP phosphoribosyltransferase regulatory subunit: hisZ (PMA3_02080).
2. 1-(5-Phospho-D-ribosyl)-ATP => Phosphoribosyl-AMP. 1-(5-Phospho-D-ribosyl)-ATP + H2O <=> Phosphoribosyl-AMP + Diphosphate (R04035, EC 3.6.1.31). Catalysed by phosphoribosyl-ATP pyrophosphohydrolase: PMA3_01370.
3. Phosphoribosyl-AMP => 5-(5-Phospho-D-ribosylaminoformimino)-1-(5-phosphoribosyl)-imidazole-4-carboxamide. Phosphoribosyl-AMP + H2O <=> 5-(5-Phospho-D-ribosylaminoformimino)-1-(5-phosphoribosyl)-imidazole-4-carboxamide (R04037, EC 3.5.4.19). Catalysed by phosphoribosyl-AMP cyclohydrolase: hisI (PMA3_01375).
4. 5-(5-Phospho-D-ribosylaminoformimino)-1-(5-phosphoribosyl)-imidazole-4-carboxamide <=> N-(5'-Phospho-D-1'-ribulosylformimino)-5-amino-1-(5''-phospho-D-ribosyl)-4-imidazolecarboxamide (R04640, EC 5.3.1.16). Catalysed by phosphoribosylformimino-5-aminoimidazole carboxamide ribotide isomerase: PMA3_01090.
5. N-(5'-Phospho-D-1'-ribulosylformimino)-5-amino-1-(5''-phospho-D-ribosyl)-4-imidazolecarboxamide => D-erythro-1-(Imidazol-4-yl)glycerol 3-phosphate. N-(5'-Phospho-D-1'-ribulosylformimino)-5-amino-1-(5''-phospho-D-ribosyl)-4-imidazolecarboxamide + L-Glutamine <=> D-erythro-1-(Imidazol-4-yl)glycerol 3-phosphate + 1-(5'-Phosphoribosyl)-5-amino-4-imidazolecarboxamide + L-Glutamate (R04558, EC 4.3.2.10). Catalysed by imidazole glycerol-phosphate synthase subunit HisF: PMA3_01095; imidazole glycerol-phosphate synthase subunit HisH: hisH (PMA3_01080).
6. D-erythro-1-(Imidazol-4-yl)glycerol 3-phosphate => 3-(Imidazol-4-yl)-2-oxopropyl phosphate. D-erythro-1-(Imidazol-4-yl)glycerol 3-phosphate <=> 3-(Imidazol-4-yl)-2-oxopropyl phosphate + H2O (R03457, EC 4.2.1.19). Catalysed by imidazoleglycerol-phosphate dehydratase: PMA3_01075.
7. 3-(Imidazol-4-yl)-2-oxopropyl phosphate <=> L-Histidinol phosphate. L-Histidinol phosphate + 2-Oxoglutarate <=> 3-(Imidazol-4-yl)-2-oxopropyl phosphate + L-Glutamate (R03243, EC 2.6.1.9). Catalysed by histidinol-phosphate aminotransferase: PMA3_20940, PMA3_25010.
8. L-Histidinol phosphate => L-Histidinol. Reaction R03013. No gene is listed for this step.
9. L-Histidinol => L-Histidinal. L-Histidinol + NAD+ <=> L-Histidinal + NADH + H+ (R03012, EC 1.1.1.23). Catalysed by histidinol dehydrogenase: PMA3_25015.
10. L-Histidinal => L-Histidine. L-Histidinal + H2O + NAD+ <=> L-Histidine + NADH + H+ (R01163, EC 1.1.1.23). Catalysed by histidinol dehydrogenase: PMA3_25015.

Reaction sequence 2
1. L-Histidine => Urocanate. L-Histidine <=> Urocanate + Ammonia (R01168, EC 4.3.1.3). Catalysed by histidine ammonia-lyase: PMA3_01290, PMA3_01295, PMA3_01640.
2. Urocanate => 4-Imidazolone-5-propanoate. 4-Imidazolone-5-propanoate <=> Urocanate + H2O (R02914, EC 4.2.1.49). Catalysed by urocanate hydratase: PMA3_01265.
3. 4-Imidazolone-5-propanoate => N-Formimino-L-glutamate. 4-Imidazolone-5-propanoate + H2O <=> N-Formimino-L-glutamate (R02288, EC 3.5.2.7). Catalysed by imidazolonepropionase: PMA3_01300.
4. N-Formimino-L-glutamate => N-Formyl-L-glutamate. N-Formimino-L-glutamate + H2O <=> N-Formyl-L-glutamate + Ammonia (R02286, EC 3.5.3.13). Catalysed by formimidoylglutamate deiminase: PMA3_01250.
5. N-Formyl-L-glutamate => L-Glutamate. N-Formyl-L-glutamate + H2O <=> Formate + L-Glutamate (R00525, EC 3.5.1.68). Catalysed by N-formylglutamate deformylase: PMA3_01305.

Further reactions
* Imidazole-4-acetaldehyde => Imidazole-4-acetate. Imidazole-4-acetaldehyde + NAD+ + H2O <=> Imidazole-4-acetate + NADH + H+ (R04065, EC 1.2.1.3). Catalysed by aldehyde dehydrogenase (NAD+): PMA3_26270.
* N-Methylhistamine => Methylimidazole acetaldehyde. N-Methylhistamine + H2O + Oxygen <=> Methylimidazole acetaldehyde + Ammonia + Hydrogen peroxide (R04674, EC 1.4.3.4). Catalysed by monoamine oxidase: PMA3_28285.

This pathway is Histidine metabolism - Pseudomonas silesiensis.
KEGG pathway psil00340
Class: Metabolism > Amino acid metabolism

Modules complete in this genome
* Histidine biosynthesis, PRPP => histidine (M00026)
* Histidine degradation, histidine => N-formiminoglutamate => glutamate (M00045)
